5-phospho-alpha-D-ribose 1-diphosphate biosynthesis in Aureimonas ureilytica

Class: Metabolic intermediate biosynthesis. Proteins placed by automatic annotation (unreviewed entries).

Sub-pathway: 5-phospho-alpha-D-ribose 1-diphosphate from D-ribose 5-phosphate (route I)
Step 1 of 1: ribose-phosphate diphosphokinase (EC 2.7.6.1). Genes: prs (NS365_21095, A0A175RGJ9)
  D-ribose 5-phosphate + ATP = 5-phospho-alpha-D-ribose 1-diphosphate + AMP + H(+) [RHEA:15609]

Sub-pathway: 5-phospho-alpha-D-ribose 1-diphosphate from D-ribose 5-phosphate (route II)
Step 3 of 3: ribose 1,5-bisphosphate phosphokinase (EC 2.7.4.23). Genes: phnN (NS365_15415, A0A175RLS1)
  alpha-D-ribose 1,5-bisphosphate + ATP = 5-phospho-alpha-D-ribose 1-diphosphate + ADP [RHEA:20109]

Not placed at a step:
Member: phosphopentomutase (EC 5.4.2.7). Genes: deoB (NS365_14355, A0A175RN41)
  alpha-D-ribose 1-phosphate = D-ribose 5-phosphate [RHEA:18793]
  2-deoxy-alpha-D-ribose 1-phosphate = 2-deoxy-D-ribose 5-phosphate [RHEA:27658]
